Trehalose biosynthesis in Pseudomonas savastanoi pv. phaseolicola 1448A

Class: Glycan biosynthesis. Proteins placed by automatic annotation (unreviewed entries).

Other members. Genes: treZ (PSPPH_2247, Q48JH0)
